Organism: Fuscovulum blasticum DSM 2131. Proteins placed by automatic annotation (unreviewed entries).

Sub-pathway: UDP from UMP (UMPK route)
Step 1 of 1: UMP kinase (EC 2.7.4.22). Genes: pyrH (C5F44_12480, A0A2T4J7Q4)
  UMP + ATP = UDP + ADP [RHEA:24400]

Sub-pathway: CTP from UDP
Step 2 of 2: CTP synthase (glutamine hydrolyzing) (EC 6.3.4.2). Genes: pyrG (C5F44_03395, A0A2T4JDT7)
  UTP + L-glutamine + ATP + H2O = CTP + L-glutamate + ADP + phosphate + 2 H(+) [RHEA:26426]
  L-glutamine + H2O = L-glutamate + NH4(+) [RHEA:15889]
  UTP + NH4(+) + ATP = CTP + ADP + phosphate + 2 H(+) [RHEA:16597]

Pathway: CTP biosynthesis via de novo pathway (pyrimidine metabolism) in Fuscovulum blasticum DSM 2131.
